Organism: Drosophila melanogaster

Inferred computationally, by protein orthology, from the curated human pathway; names of forms and residue numbers follow that pathway's proteins.

Steps:

1. Phosphorylated KHDRBS1 translocates to the cytosol
Equation: Homologues of p-Y435,Y440,Y443-KHDRBS1 [nucleoplasm] => Homologues of p-Y435,Y440,Y443-KHDRBS1 [cytosol]
Where:
  Homologues of p-Y435,Y440,Y443-KHDRBS1 = any of phospho-qkr54B, phospho-qkr58E-3, phospho-nsr, phospho-cg3927 (CG3927), phospho-cg10384 (CG10384), phospho-qkr58E-2, phospho-qkr58E-1, phospho-Dmel\CG4021
  phospho-qkr54B: with O4'-phospho-L-tyrosine at 435, O4'-phospho-L-tyrosine at 440, O4'-phospho-L-tyrosine at 443
  phospho-qkr58E-3: with O4'-phospho-L-tyrosine at 435, O4'-phospho-L-tyrosine at 440, O4'-phospho-L-tyrosine at 443
  phospho-nsr: with O4'-phospho-L-tyrosine at 435, O4'-phospho-L-tyrosine at 440, O4'-phospho-L-tyrosine at 443
  phospho-cg3927 (CG3927): with O4'-phospho-L-tyrosine at 435, O4'-phospho-L-tyrosine at 440, O4'-phospho-L-tyrosine at 443
  phospho-cg10384 (CG10384): with O4'-phospho-L-tyrosine at 435, O4'-phospho-L-tyrosine at 440, O4'-phospho-L-tyrosine at 443
  phospho-qkr58E-2: with O4'-phospho-L-tyrosine at 435, O4'-phospho-L-tyrosine at 440, O4'-phospho-L-tyrosine at 443
  phospho-qkr58E-1: with O4'-phospho-L-tyrosine at 435, O4'-phospho-L-tyrosine at 440, O4'-phospho-L-tyrosine at 443
  phospho-Dmel\CG4021: with O4'-phospho-L-tyrosine at 435, O4'-phospho-L-tyrosine at 440, O4'-phospho-L-tyrosine at 443
Evidence (PubMed): 16179349

Members (8): CG10384, CG3927, CG4021, nsr, qkr54B, qkr58E-1, qkr58E-2, qkr58E-3

Pathway: PTK6 Regulates Proteins Involved in RNA Processing
Reactome R-DME-8849468

Parent pathway: Signaling by PTK6

Evidence (PubMed): 10913193, 15471878, 19439179, 16179349